Organism: Lophiostoma macrostomum CBS 122681. Proteins placed by automatic annotation (unreviewed entries).

Member: trimethyllysine dioxygenase (EC 1.14.11.8). Genes: K491DRAFT_522737 (A0A6A6T1S1)
  N(6),N(6),N(6)-trimethyl-L-lysine + 2-oxoglutarate + O2 = (3S)-3-hydroxy-N(6),N(6),N(6)-trimethyl-L-lysine + succinate + CO2 [RHEA:14181]

Pathway: carnitine biosynthesis (amine and polyamine biosynthesis) in Lophiostoma macrostomum CBS 122681.
